Pathway: Naphthalene degradation - Mycobacterium dioxanotrophicus
KEGG pathway mdx00626
Organism: Mycobacterium dioxanotrophicus (Prokaryotes > Bacteria > Actinomycetota > Mycobacterium)
The steps and any description are KEGG's general ones. This genome's genes are matched to them by orthology.
Class: Metabolism > Xenobiotics biodegradation and metabolism

Reactions
* 1-Hydroxymethylnaphthalene => 1-Naphthaldehyde. 1-Hydroxymethylnaphthalene + NAD+ <=> 1-Naphthaldehyde + NADH + H+ (R06917, EC 1.1.1.1). Catalysed by S-(hydroxymethyl)glutathione dehydrogenase / alcohol dehydrogenase: BTO20_30845, BTO20_35350; acetaldehyde dehydrogenase / alcohol dehydrogenase: BTO20_35020; alcohol dehydrogenase, propanol-preferring: BTO20_15635, BTO20_12475.
* (2-Naphthyl)methanol => 2-Naphthaldehyde. (2-Naphthyl)methanol + NAD+ <=> 2-Naphthaldehyde + NADH + H+ (R06927, EC 1.1.1.1). Catalysed by S-(hydroxymethyl)glutathione dehydrogenase / alcohol dehydrogenase: BTO20_30845, BTO20_35350; acetaldehyde dehydrogenase / alcohol dehydrogenase: BTO20_35020; alcohol dehydrogenase, propanol-preferring: BTO20_15635, BTO20_12475.
